One subsystem of Gut microbiome atlas model msp_0270, a genome-scale metabolic model of unclassified Clostridiales 5 (metagenomic species pangenome msp_0270): 8 reactions.
The model file names no subsystems; reactions are grouped by the subsystem or pathway that their identifiers have in BiGG, VMH, KEGG or MetaCyc, so a group may be only a fragment of its pathway.

1. acetaldehyde:NAD+ oxidoreductase (CoA-acetylating), EC 1.2.1.10
   NAD + CoA + Acetaldehyde → NADH + Acetyl-CoA + H+  (cytosol)

2. L-Phenylalanine:2-oxoglutarate aminotransferase, EC 2.6.1.1, 2.6.1.1, 2.6.1.9, 2.6.1.5, 2.6.1.57, 2.6.1.58, 2.6.1.9
   2-Oxoglutarate + L-Phenylalanine ⇌ L-Glutamate + Phenylpyruvate  (cytosol)

3. 4-hydroxy-2-oxopentanoate pyruvate-lyase, EC 4.1.3.39
   Pyruvate + Acetaldehyde ⇌ 4-Hydroxy-2-oxovalerate  (cytosol)

4. Succinyl-CoA:acetyl-CoA C-acyltransferase, EC 2.3.1.16, 2.3.1.174
   CoA + 3-Oxoadipyl-CoA → Acetyl-CoA + Succinyl-CoA  (cytosol)

5. N-Benzoylglycine amidohydrolase, EC 3.5.1.32
   H2O + Hippurate ⇌ Glycine + Benzoate  (cytosol)

6. 2-phenylacetamide amidohydrolase, EC 3.5.1.4
   H2O + H+ + 2-Phenylacetamide ⇌ NH3 + PACT  (cytosol)

7. Phenylacetate:CoA ligase, EC 6.2.1.30
   ATP + CoA + PACT → PPi + AMP + Phenylacetyl-CoA  (cytosol)

8. (3S)-3-hydroxyacyl-CoA hydro-lyase, EC 4.2.1.17
   H2O + 5-Carboxy-2-pentenoyl-CoA → (3S)-3-Hydroxyadipyl-CoA  (cytosol)

Subsystem: Phenylalanine metabolism